Riboflavin biosynthesis in Pseudomonas mosselii

Class: Cofactor biosynthesis. Proteins placed by automatic annotation (unreviewed entries).

Sub-pathway: 2-hydroxy-3-oxobutyl phosphate from D-ribulose 5-phosphate
Step 1 of 1: 3,4-dihydroxy-2-butanone-4-phosphate synthase (EC 4.1.99.12). Genes: ribB (FEM01_23365, A0A5R8YK62), ribB (FEM01_20915, A0A5R8YQ35), ribB (FEM01_04230, A0A5R8ZI03)
  D-ribulose 5-phosphate = (2S)-2-hydroxy-3-oxobutyl phosphate + formate + H(+) [RHEA:18457]

Sub-pathway: 5-amino-6-(D-ribitylamino)uracil from GTP
Step 1 of 4: GTP cyclohydrolase II (EC 3.5.4.25). Genes: ribA (FEM01_20875, A0A5R8YN38)
  GTP + 4 H2O = 2,5-diamino-6-hydroxy-4-(5-phosphoribosylamino)-pyrimidine + formate + 2 phosphate + 3 H(+) [RHEA:23704]
Step 2 of 4: diaminohydroxyphosphoribosylaminopyrimidine deaminase (EC 3.5.4.26); 5-amino-6-(5-phosphoribosylamino)uracil reductase (EC 1.1.1.193). Genes: ribD (FEM01_23355, A0A5R8YLM9)
  2,5-diamino-6-hydroxy-4-(5-phosphoribosylamino)-pyrimidine + H2O + H(+) = 5-amino-6-(5-phospho-D-ribosylamino)uracil + NH4(+) [RHEA:21868]
  5-amino-6-(5-phospho-D-ribitylamino)uracil + NADP(+) = 5-amino-6-(5-phospho-D-ribosylamino)uracil + NADPH + H(+) [RHEA:17845]

Sub-pathway: riboflavin from 2-hydroxy-3-oxobutyl phosphate and 5-amino-6-(D-ribitylamino)uracil
Step 1 of 2: 6,7-dimethyl-8-ribityllumazine synthase (EC 2.5.1.78). Genes: ribE (FEM01_23370, A0A5R8YK71), ribH (FEM01_02575, A0A5R8ZH38)
  (2S)-2-hydroxy-3-oxobutyl phosphate + 5-amino-6-(D-ribitylamino)uracil = 6,7-dimethyl-8-(1-D-ribityl)lumazine + phosphate + 2 H2O + H(+) [RHEA:26152]

Not placed at a step:
Other members. Genes: FEM01_02585 (A0A5R8ZI97)
